MapMan bin: Amino acid metabolism > pyruvate group amino acid biosynthesis > pyruvate-derived amino acids > leucine > isopropylmalate isomerase heterodimer > large subunit
Species: Manihot esculenta
Database: MapMan bin assignment (MapMan store resource 540)
Identifier: 4.3.2.5.2.1
Parent bin: Amino acid metabolism > pyruvate group amino acid biosynthesis > pyruvate-derived amino acids > leucine > isopropylmalate isomerase heterodimer

Genes assigned to this bin (3):
- LOC110602289 (3-isopropylmalate dehydratase large subunit, chloroplastic)
- LOC110611159 (3-isopropylmalate dehydratase large subunit, chloroplastic)
- LOC110611160 (3-isopropylmalate dehydratase large subunit, chloroplastic)
